# Phenylalanine, tyrosine and tryptophan biosynthesis - Methanolobus mangrovi
KEGG pathway mmav00400
Organism: Methanolobus mangrovi (Prokaryotes > Archaea > Methanobacteriota > Methanolobus)
Derived from the reference map by orthology, which does not show that the pathway is active here.
Class: Metabolism > Amino acid metabolism

Tryptophan biosynthesis, chorismate => tryptophan (module M00023, complete in this genome):
Step 1: Chorismate => Anthranilate. Chorismate + Ammonia <=> Anthranilate + Pyruvate + H2O (R00985, EC 4.1.3.27). Catalysed by anthranilate synthase component I: trpE (RE476_11500); anthranilate synthase component II: RE476_11495. Alternatively: Chorismate + L-Glutamine <=> Anthranilate + Pyruvate + L-Glutamate (R00986, EC 4.1.3.27). Catalysed by anthranilate synthase component I: trpE; anthranilate synthase component II: RE476_11495.
Step 2: Anthranilate <=> N-(5-Phospho-D-ribosyl)anthranilate. N-(5-Phospho-D-ribosyl)anthranilate + Diphosphate <=> Anthranilate + 5-Phospho-alpha-D-ribose 1-diphosphate (R01073, EC 2.4.2.18). Catalysed by anthranilate phosphoribosyltransferase: trpD (RE476_11510).
Step 3: N-(5-Phospho-D-ribosyl)anthranilate <=> 1-(2-Carboxyphenylamino)-1-deoxy-D-ribulose 5-phosphate (R03509, EC 5.3.1.24). Catalysed by phosphoribosylanthranilate isomerase: RE476_11505.
Step 4: 1-(2-Carboxyphenylamino)-1-deoxy-D-ribulose 5-phosphate <=> Indoleglycerol phosphate. 1-(2-Carboxyphenylamino)-1-deoxy-D-ribulose 5-phosphate <=> Indoleglycerol phosphate + CO2 + H2O (R03508, EC 4.1.1.48). Catalysed by indole-3-glycerol phosphate synthase: RE476_04930.
Step 5: Indoleglycerol phosphate <=> L-Tryptophan. L-Serine + Indoleglycerol phosphate <=> L-Tryptophan + D-Glyceraldehyde 3-phosphate + H2O (R02722, EC 4.2.1.20). Catalysed by tryptophan synthase alpha chain: trpA (RE476_04940); tryptophan synthase beta chain: trpB (RE476_04935); tryptophan synthase beta chain: RE476_00980.

Shikimate pathway, phosphoenolpyruvate + erythrose-4P => chorismate (module M00022, partly present):
Step 1: Phosphoenolpyruvate + D-Erythrose 4-phosphate => 2-Dehydro-3-deoxy-D-arabino-heptonate 7-phosphate. Reaction R01826. No gene is listed for this step.
Step 2: 2-Dehydro-3-deoxy-D-arabino-heptonate 7-phosphate => 3-Dehydroquinate. Reaction R03083. No gene is listed for this step.
Step 3: 3-Dehydroquinate <=> 3-Dehydroshikimate. 3-Dehydroquinate <=> 3-Dehydroshikimate + H2O (R03084, EC 4.2.1.10). Catalysed by 3-dehydroquinate dehydratase I: aroD (RE476_08620).
Step 4: 3-Dehydroshikimate <=> Shikimate. Shikimate + NADP+ <=> 3-Dehydroshikimate + NADPH + H+ (R02413, EC 1.1.1.25). Catalysed by shikimate dehydrogenase: aroE (RE476_08625).
Step 5: Shikimate => Shikimate 3-phosphate. ATP + Shikimate <=> ADP + Shikimate 3-phosphate (R02412, EC 2.7.1.71). Catalysed by shikimate kinase: RE476_01330, RE476_12850.
Step 6: Shikimate 3-phosphate <=> 5-O-(1-Carboxyvinyl)-3-phosphoshikimate. Phosphoenolpyruvate + Shikimate 3-phosphate <=> Orthophosphate + 5-O-(1-Carboxyvinyl)-3-phosphoshikimate (R03460, EC 2.5.1.19). Catalysed by 3-phosphoshikimate 1-carboxyvinyltransferase: aroA (RE476_05630).
Step 7: 5-O-(1-Carboxyvinyl)-3-phosphoshikimate => Chorismate. 5-O-(1-Carboxyvinyl)-3-phosphoshikimate <=> Chorismate + Orthophosphate (R01714, EC 4.2.3.5). Catalysed by chorismate synthase: aroC (RE476_02995).

Phenylalanine biosynthesis, chorismate => phenylpyruvate => phenylalanine (module M00024, partly present):
Step 1: Chorismate <=> Prephenate (R01715, EC 5.4.99.5). Catalysed by chorismate mutase: RE476_01335.
Step 2: Prephenate => Phenylpyruvate. Prephenate <=> Phenylpyruvate + H2O + CO2 (R01373, EC 4.2.1.51). Catalysed by prephenate dehydratase: pheA (RE476_02520).
Step 3: Phenylpyruvate <=> L-Phenylalanine. L-Phenylalanine + 2-Oxoglutarate <=> Phenylpyruvate + L-Glutamate (R00694, EC 2.6.1.1, 2.6.1.9). Catalysed by aspartate aminotransferase: RE476_02040, RE476_09735; histidinol-phosphate aminotransferase: hisC (RE476_12320).

Tyrosine biosynthesis, chorismate => HPP => tyrosine (module M00025, partly present):
Step 1: Chorismate <=> Prephenate. Reaction R01715 (RE476_01335), as in step 1 of module M00024.
Step 2: Prephenate <=> 3-(4-Hydroxyphenyl)pyruvate. Prephenate + NAD+ <=> 3-(4-Hydroxyphenyl)pyruvate + CO2 + NADH + H+ (R01728, EC 1.3.1.12). Catalysed by prephenate dehydrogenase: RE476_08630.
Step 3: 3-(4-Hydroxyphenyl)pyruvate <=> L-Tyrosine. L-Tyrosine + 2-Oxoglutarate <=> 3-(4-Hydroxyphenyl)pyruvate + L-Glutamate (R00734, EC 2.6.1.1, 2.6.1.9). Catalysed by aspartate aminotransferase: RE476_02040, RE476_09735; histidinol-phosphate aminotransferase: hisC.

Further reactions:
  L-Arogenate => L-Phenylalanine. L-Arogenate <=> L-Phenylalanine + H2O + CO2 (R00691, EC 4.2.1.51). Catalysed by prephenate dehydratase: pheA.
  Indoleglycerol phosphate <=> Indole. Indoleglycerol phosphate <=> Indole + D-Glyceraldehyde 3-phosphate (R02340, EC 4.2.1.20). Catalysed by tryptophan synthase alpha chain: trpA; tryptophan synthase beta chain: trpB; tryptophan synthase beta chain: RE476_00980.
  Indole => L-Tryptophan. L-Serine + Indole <=> L-Tryptophan + H2O (R00674, EC 4.2.1.20). Catalysed by tryptophan synthase alpha chain: trpA; tryptophan synthase beta chain: trpB; tryptophan synthase beta chain: RE476_00980.
  D-Fructose 1,6-bisphosphate => 6-Deoxy-5-ketofructose 1-phosphate. Methylglyoxal + D-Fructose 1,6-bisphosphate <=> D-Glyceraldehyde 3-phosphate + 6-Deoxy-5-ketofructose 1-phosphate (R10049, EC 2.2.1.11). Catalysed by fructose-bisphosphate aldolase / 6-deoxy-5-ketofructose 1-phosphate synthase: RE476_07655.
  6-Deoxy-5-ketofructose 1-phosphate + L-Aspartate 4-semialdehyde => 2-Amino-3,7-dideoxy-D-threo-hept-6-ulosonic acid. L-Aspartate 4-semialdehyde + 6-Deoxy-5-ketofructose 1-phosphate <=> 2-Amino-3,7-dideoxy-D-threo-hept-6-ulosonic acid + Hydroxypyruvaldehyde phosphate (R08568, EC 2.2.1.10). Catalysed by fructose-bisphosphate aldolase / 2-amino-3,7-dideoxy-D-threo-hept-6-ulosonate synthase: RE476_08610, RE476_08705.
  2-Amino-3,7-dideoxy-D-threo-hept-6-ulosonic acid => 3-Dehydroquinate. 2-Amino-3,7-dideoxy-D-threo-hept-6-ulosonic acid + H2O + NAD+ <=> 3-Dehydroquinate + Ammonia + NADH + H+ (R08569, EC 1.4.1.24). Catalysed by 3-dehydroquinate synthase II: RE476_08615.
  D-Fructose 1-phosphate => 6-Deoxy-5-ketofructose 1-phosphate. Methylglyoxal + D-Fructose 1-phosphate <=> D-Glyceraldehyde + 6-Deoxy-5-ketofructose 1-phosphate (R10050, EC 2.2.1.11). Catalysed by fructose-bisphosphate aldolase / 6-deoxy-5-ketofructose 1-phosphate synthase: RE476_07655.

Compounds on the reference map, across all species:
Phosphoenolpyruvate; L-Tryptophan; L-Phenylalanine; L-Tyrosine; Anthranilate; 5-Phospho-alpha-D-ribose 1-diphosphate; Phenylpyruvate; 3,4-Dihydroxybenzoate; Chorismate; Prephenate; D-Erythrose 4-phosphate; Quinate; D-Fructose 1,6-bisphosphate; L-Aspartate 4-semialdehyde; Indole; Shikimate; 3-Hydroxybenzoate; L-Arogenate; 3-Dehydroquinate; D-Fructose 1-phosphate; 3-(4-Hydroxyphenyl)pyruvate; 5-O-(1-Carboxyvinyl)-3-phosphoshikimate; 1-(2-Carboxyphenylamino)-1-deoxy-D-ribulose 5-phosphate; 3-Dehydroshikimate; Shikimate 3-phosphate; Indoleglycerol phosphate; N-(5-Phospho-D-ribosyl)anthranilate; 2-Dehydro-3-deoxy-D-arabino-heptonate 7-phosphate; 6-Deoxy-5-ketofructose 1-phosphate; 2-Amino-3,7-dideoxy-D-threo-hept-6-ulosonic acid; L-Homophenylalanine; 2-Oxo-4-phenylbutyric acid; 2-Benzylmalic acid; 3-Benzylmalic acid; (4R,5R)-4,5-Dihydroxycyclohexa-1(6),2-diene-1-carboxylate

Modules complete in this genome:
  Tryptophan biosynthesis, chorismate => tryptophan (M00023)

Related pathways:
  Glycolysis / Gluconeogenesis; Pentose phosphate pathway; Ubiquinone and other terpenoid-quinone biosynthesis; Tyrosine metabolism; Phenylalanine metabolism; Benzoate degradation; Tryptophan metabolism; Carbon fixation by Calvin cycle; Folate biosynthesis
